A KEGG organism pathway
Organism: Pedobacter roseus (Prokaryotes > Bacteria > Bacteroidota > Pedobacter)
Projected from a reference pathway through KEGG orthologs, so not all of it need apply to this organism.

## Genes
* H9L23_09800: Ku protein [K10979]
* ligD (H9L23_08200): DNA ligase D [K01971; EC 6.5.1.1]

Name of this pathway: Non-homologous end-joining - Pedobacter roseus
KEGG pathway proe03450
Class: Genetic Information Processing > Replication and repair

Nonhomologous end joining (NHEJ) eliminates DNA double-strand breaks (DSBs) by direct ligation. NHEJ involves binding of the KU heterodimer to double-stranded DNA ends, recruitment of DNA-PKcs (MRX complex in yeast), processing of ends, and recruitment of the DNA ligase IV (LIG4)-XRCC4 complex, which brings about ligation. A recent study shows that bacteria accomplish NHEJ using just two proteins (Ku and DNA ligase), whereas eukaryotes require many factors. NHEJ repairs DSBs at all stages of the cell cycle, bringing about the ligation of two DNA DSBs without the need for sequence homology, and so is error-prone.
